A KEGG organism pathway
Organism: Floricoccus penangensis (Prokaryotes > Bacteria > Bacilli > Floricoccus)
Projected from a reference pathway through KEGG orthologs, so not all of it need apply to this organism.
Only part of this genome's gene assignments is listed here.

## Reaction sequence 1 (genes listed for only part of it)
(1) Chorismate => Anthranilate. Chorismate + Ammonia <=> Anthranilate + Pyruvate + H2O (R00985, EC 4.1.3.27). Catalysed by anthranilate synthase component I: trpE (KIW23_03280). Alternatively: Chorismate + L-Glutamine <=> Anthranilate + Pyruvate + L-Glutamate (R00986, EC 4.1.3.27). Catalysed by anthranilate synthase component I: trpE.
(2) Anthranilate <=> N-(5-Phospho-D-ribosyl)anthranilate. N-(5-Phospho-D-ribosyl)anthranilate + Diphosphate <=> Anthranilate + 5-Phospho-alpha-D-ribose 1-diphosphate (R01073, EC 2.4.2.18). Catalysed by anthranilate phosphoribosyltransferase: trpD (KIW23_03210), trpD (KIW23_03290).
(3) N-(5-Phospho-D-ribosyl)anthranilate <=> 1-(2-Carboxyphenylamino)-1-deoxy-D-ribulose 5-phosphate. Reaction R03509.
(4) 1-(2-Carboxyphenylamino)-1-deoxy-D-ribulose 5-phosphate <=> Indoleglycerol phosphate. 1-(2-Carboxyphenylamino)-1-deoxy-D-ribulose 5-phosphate <=> Indoleglycerol phosphate + CO2 + H2O (R03508, EC 4.1.1.48). Catalysed by indole-3-glycerol phosphate synthase: trpC (KIW23_03295).
(5) Indoleglycerol phosphate <=> L-Tryptophan. L-Serine + Indoleglycerol phosphate <=> L-Tryptophan + D-Glyceraldehyde 3-phosphate + H2O (R02722, EC 4.2.1.20). Catalysed by tryptophan synthase alpha chain: trpA (KIW23_03310); tryptophan synthase beta chain: trpB (KIW23_03305).

## Reaction sequence 2 (genes listed for only part of it)
(1) Chorismate <=> Prephenate (R01715, EC 5.4.99.5). Catalysed by chorismate mutase: KIW23_01675.
(2) Prephenate => Phenylpyruvate. Prephenate <=> Phenylpyruvate + H2O + CO2 (R01373, EC 4.2.1.51). Catalysed by prephenate dehydratase: pheA (KIW23_07355).
(3) Phenylpyruvate <=> L-Phenylalanine. Reaction R00694.

## Further reactions
- 2-Dehydro-3-deoxy-D-arabino-heptonate 7-phosphate => 3-Dehydroquinate. 2-Dehydro-3-deoxy-D-arabino-heptonate 7-phosphate <=> 3-Dehydroquinate + Orthophosphate (R03083, EC 4.2.3.4). Catalysed by 3-dehydroquinate synthase: aroB (KIW23_07385).
- 3-Dehydroquinate <=> 3-Dehydroshikimate. 3-Dehydroquinate <=> 3-Dehydroshikimate + H2O (R03084, EC 4.2.1.10). Catalysed by 3-dehydroquinate dehydratase I: aroD (KIW23_07395).
- Shikimate 3-phosphate <=> 5-O-(1-Carboxyvinyl)-3-phosphoshikimate. Phosphoenolpyruvate + Shikimate 3-phosphate <=> Orthophosphate + 5-O-(1-Carboxyvinyl)-3-phosphoshikimate (R03460, EC 2.5.1.19). Catalysed by 3-phosphoshikimate 1-carboxyvinyltransferase: aroA (KIW23_07365).
- 5-O-(1-Carboxyvinyl)-3-phosphoshikimate => Chorismate. 5-O-(1-Carboxyvinyl)-3-phosphoshikimate <=> Chorismate + Orthophosphate (R01714, EC 4.2.3.5). Catalysed by chorismate synthase: aroC (KIW23_07375).
- L-Arogenate => L-Phenylalanine. L-Arogenate <=> L-Phenylalanine + H2O + CO2 (R00691, EC 4.2.1.51). Catalysed by prephenate dehydratase: pheA.
- Indoleglycerol phosphate <=> Indole. Indoleglycerol phosphate <=> Indole + D-Glyceraldehyde 3-phosphate (R02340, EC 4.2.1.20). Catalysed by tryptophan synthase alpha chain: trpA; tryptophan synthase beta chain: trpB.
- Indole => L-Tryptophan. L-Serine + Indole <=> L-Tryptophan + H2O (R00674, EC 4.2.1.20). Catalysed by tryptophan synthase alpha chain: trpA; tryptophan synthase beta chain: trpB.

The pathway described above: Phenylalanine, tyrosine and tryptophan biosynthesis - Floricoccus penangensis
KEGG pathway fpen00400
Class: Metabolism > Amino acid metabolism

## Modules complete in this genome
- Tryptophan biosynthesis, chorismate => tryptophan (M00023)
